Bostr.18351s0307 targets
Boechera stricta, PlantRegMap

Method: promoter motif matches that lie in conserved elements or pass the FunTFBS conservation filter

Targets with a functional binding site (FunTFBS) (45):
Bostr.0556s0259, Bostr.0568s0424, Bostr.0597s0016, Bostr.0597s0128, Bostr.10273s0156, Bostr.13129s0319, Bostr.13158s0231, Bostr.14419s0032, Bostr.1460s0061, Bostr.14881s0003, Bostr.15697s0250, Bostr.15697s0251, Bostr.15697s0321, Bostr.15774s0082, Bostr.18473s0092, Bostr.18473s0155, Bostr.19424s0270, Bostr.2021s0016, Bostr.22252s0078, Bostr.22252s0090, Bostr.25219s0305, Bostr.25219s0358, Bostr.25219s0376, Bostr.25993s0095, Bostr.26527s0047,
Bostr.26527s0070, Bostr.26833s0741, Bostr.27895s0053, Bostr.27895s0136, Bostr.2902s0299, Bostr.29827s0241, Bostr.3053s0002, Bostr.3148s0080, Bostr.5325s0044, Bostr.5763s0013, Bostr.5763s0014, Bostr.6251s0034, Bostr.6251s0035, Bostr.6864s0031, Bostr.6864s0097, Bostr.6864s0211, Bostr.7128s0652, Bostr.7200s0119, Bostr.7867s0589, Bostr.7867s1026

Targets with a motif in a conserved element (166):
Bostr.0556s0067, Bostr.0556s0115, Bostr.0556s0205, Bostr.0556s0306, Bostr.0556s0439, Bostr.0556s0527, Bostr.0556s0770, Bostr.0568s0061, Bostr.0568s0154, Bostr.0697s0130, Bostr.10040s0295, Bostr.10180s0006, Bostr.10199s0030, Bostr.10199s0066, Bostr.10199s0136, Bostr.10273s0047, Bostr.10273s0084, Bostr.10273s0178, Bostr.10273s0276, Bostr.10273s0277, Bostr.10273s0416, Bostr.10273s0481, Bostr.11793s0128, Bostr.12302s0052, Bostr.12659s0029,
Bostr.12659s0178, Bostr.12722s0030, Bostr.12722s0036, Bostr.13129s0152, Bostr.13129s0453, Bostr.13158s0094, Bostr.13158s0248, Bostr.13208s0041, Bostr.13671s0374, Bostr.13671s0423, Bostr.1460s0003, Bostr.1460s0197, Bostr.15697s0014, Bostr.15697s0033, Bostr.15697s0215, Bostr.15697s0216, Bostr.15697s0391, Bostr.16335s0017, Bostr.18351s0174, Bostr.18351s0382, Bostr.18473s0031, Bostr.18473s0032, Bostr.18473s0341, Bostr.19046s0018, Bostr.19424s0007,
Bostr.19424s0150, Bostr.19424s0490, Bostr.19424s0569, Bostr.19424s0816, Bostr.20055s0066, Bostr.20129s0323, Bostr.20129s0499, Bostr.2128s0155, Bostr.22157s0130, Bostr.22252s0057, Bostr.22252s0100, Bostr.22252s0175, Bostr.22252s0176, Bostr.22252s0377, Bostr.22252s0378, Bostr.23794s0160, Bostr.23794s0161, Bostr.23794s0162, Bostr.23794s0271, Bostr.23794s0326, Bostr.23794s0483, Bostr.23794s0570, Bostr.23794s0797, Bostr.24513s0089, Bostr.25219s0105,
Bostr.25219s0109, Bostr.25219s0110, Bostr.25219s0311, Bostr.25219s0394, Bostr.25219s0395, Bostr.25219s0477, Bostr.25219s0493, Bostr.25375s0012, Bostr.25463s0211, Bostr.25463s0385, Bostr.25494s0033, Bostr.25542s0037, Bostr.2570s0028, Bostr.2570s0161, Bostr.25849s0020, Bostr.25993s0109, Bostr.25993s0299, Bostr.25993s0360, Bostr.26527s0133, Bostr.26527s0202, Bostr.26527s0408, Bostr.26675s0080, Bostr.26675s0122, Bostr.26675s0124, Bostr.26833s0262,
Bostr.26833s0263, Bostr.26833s0438, Bostr.26833s0511, Bostr.26833s0512, Bostr.26833s0637, Bostr.26833s0693, Bostr.26833s0850, Bostr.26833s0932, Bostr.26833s0945, Bostr.26959s0171, Bostr.26959s0381, Bostr.26959s0382, Bostr.27991s0089, Bostr.28625s0089, Bostr.28625s0157, Bostr.28625s0158, Bostr.28625s0217, Bostr.28625s0227, Bostr.28625s0296, Bostr.2902s0091, Bostr.2902s0357, Bostr.29044s0014, Bostr.29044s0044, Bostr.29223s0197, Bostr.29246s0047,
Bostr.29827s0123, Bostr.29827s0195, Bostr.2983s0182, Bostr.30275s0068, Bostr.30275s0228, Bostr.30275s0274, Bostr.3148s0065, Bostr.3148s0228, Bostr.3148s0231, Bostr.3279s0021, Bostr.3288s0045, Bostr.3288s0073, Bostr.3359s0112, Bostr.3359s0161, Bostr.6251s0020, Bostr.6758s0011, Bostr.6758s0012, Bostr.7128s0076, Bostr.7128s0138, Bostr.7128s0208, Bostr.7128s0279, Bostr.7128s0286, Bostr.7128s0435, Bostr.7128s0471, Bostr.7128s0472,
Bostr.7128s0591, Bostr.7128s0636, Bostr.7128s0708, Bostr.7200s0137, Bostr.7365s0014, Bostr.7867s0160, Bostr.7867s0419, Bostr.7867s0427, Bostr.7867s0464, Bostr.7867s0535, Bostr.7867s0628, Bostr.7867s0655, Bostr.7867s0730, Bostr.7867s1101, Bostr.7903s0160, Bostr.9638s0072
